Lipopolysaccharide biosynthesis in Atlantibacter hermannii NBRC 105704

Class: Bacterial outer membrane biogenesis. Proteins placed by automatic annotation (unreviewed entries).

Member: 3-deoxy-manno-octulosonate-8-phosphatase (EC 3.1.3.45). Genes: kdsC (EH105704_02_01720, H5UZI5)
  3-deoxy-alpha-D-manno-2-octulosonate-8-phosphate + H2O = 3-deoxy-alpha-D-manno-oct-2-ulosonate + phosphate [RHEA:11500]
Member: 3-deoxy-8-phosphooctulonate synthase (EC 2.5.1.55). Genes: kdsA (EH105704_11_00500, H5V4Z5)
  D-arabinose 5-phosphate + phosphoenolpyruvate + H2O = 3-deoxy-alpha-D-manno-2-octulosonate-8-phosphate + phosphate [RHEA:14053]
Member: UDP-4-amino-4-deoxy-L-arabinose formyltransferase (EC 2.1.2.13); UDP-glucuronic acid oxidase (UDP-4-keto-hexauronic acid decarboxylating) (EC 1.1.1.305). Genes: arnA (EH105704_01_08410, H5UY48)
  UDP-4-amino-4-deoxy-beta-L-arabinose + (6R)-10-formyltetrahydrofolate = UDP-4-deoxy-4-formamido-beta-L-arabinose + (6S)-5,6,7,8-tetrahydrofolate + H(+) [RHEA:24706]
  UDP-alpha-D-glucuronate + NAD(+) = UDP-beta-L-threo-pentopyranos-4-ulose + CO2 + NADH [RHEA:24702]
Member: UDP-4-amino-4-deoxy-L-arabinose aminotransferase (EC 2.6.1.87). Genes: arnB (EH105704_01_08430, H5UY50)
  UDP-4-amino-4-deoxy-beta-L-arabinose + 2-oxoglutarate = UDP-beta-L-threo-pentopyranos-4-ulose + L-glutamate [RHEA:24710]
Member: undecaprenyl-phosphate 4-deoxy-4-formamido-L-arabinose transferase (EC 2.4.2.53). Genes: arnC (EH105704_01_08420, H5UY49)
  UDP-4-deoxy-4-formamido-beta-L-arabinose + di-trans,octa-cis-undecaprenyl phosphate = 4-deoxy-4-formamido-alpha-L-arabinopyranosyl di-trans,octa-cis-undecaprenyl phosphate + UDP [RHEA:27722]
Member: 4-deoxy-4-formamido-L-arabinose-phosphoundecaprenol deformylase (EC 3.5.1.n3). Genes: arnD (EH105704_01_08400, H5UY47)
  4-deoxy-4-formamido-alpha-L-arabinopyranosyl di-trans,octa-cis-undecaprenyl phosphate + H2O = 4-amino-4-deoxy-alpha-L-arabinopyranosyl di-trans,octa-cis-undecaprenyl phosphate + formate [RHEA:27734]
Member: Kdo2-lipid IVA acyltransferase (EC 2.3.1.241). Genes: htrB (EH105704_03_01990, H5V136)
  an alpha-Kdo-(2->4)-alpha-Kdo-(2->6)-lipid IVA + a fatty acyl-[ACP] = an alpha-Kdo-(2->4)-alpha-Kdo-(2->6)-(acyl)-lipid IVA + holo-[ACP] [RHEA:69396]
Member: acyl-Kdo2-lipid IVA acyltransferase (EC 2.3.1.243). Genes: msbB (EH105704_01_03480, H5UWQ8)
  an alpha-Kdo-(2->4)-alpha-Kdo-(2->6)-(acyl)-lipid IVA + a fatty acyl-[ACP] = an alpha-Kdo-(2->4)-alpha-Kdo-(2->6)-lipid A + holo-[ACP] [RHEA:69400]
Member: Kdo2-lipid IVA palmitoleoyltransferase (EC 2.3.1.242). Genes: lpxP (EH105704_05_01220, H5V2A8)
  an alpha-Kdo-(2->4)-alpha-Kdo-(2->6)-lipid IVA + a fatty acyl-[ACP] = an acyl-alpha-Kdo-(2->4)-alpha-Kdo-(2->6)-lipid IVA + holo-[ACP] [RHEA:74287]
Member: Kdo2-lipid A phosphotransferase (EC 2.7.4.29). Genes: yeiU (EH105704_01_06170, H5UXH6)
  an alpha-Kdo-(2->4)-alpha-Kdo-(2->6)-lipid A + di-trans,octa-cis-undecaprenyl diphosphate = an alpha-D-Kdo-(2->4)-alpha-D-Kdo-(2->6)-lipid A 1-diphosphate + di-trans,octa-cis-undecaprenyl phosphate [RHEA:74291]
Other members. Genes: arnF (EH105704_01_08370, H5UY44)
